Two-component system - Pseudoalteromonas viridis
KEGG pathway pvb02020
Organism: Pseudoalteromonas viridis (Prokaryotes > Bacteria > other Gammaproteobacteria > Pseudoalteromonas)
The steps and any description are KEGG's general ones. This genome's genes are matched to them by orthology.
Class: Environmental Information Processing > Signal transduction

[Interactions and regulation (reference wiring, genes placed by orthology)]
  Orthophosphate is linked to phoR (relation type not given).
  phoR activates phoB and J5X90_02320 [phoB1] by phosphorylation.
  phoB induces expression of J5X90_03535 [ALP]/J5X90_20015 [ALP].
  J5X90_02320 [phoB1] induces expression of J5X90_03535 [ALP]/J5X90_20015 [ALP] and J5X90_11210 [phoD]/J5X90_19570 [phoD].
  Magnesium cation is linked to J5X90_13285 [phoQ] (relation type not given).
  J5X90_13285 [phoQ] activates J5X90_13290 [phoP] by phosphorylation.
  Polymyxin B is linked to J5X90_13285 [phoQ] (relation type not given).
  Potassium cation is linked to envZ (relation type not given).
  envZ activates ompR by phosphorylation.
  J5X90_03135 [cpxA] activates J5X90_03130 [cpxR] by phosphorylation.
  csrA induces expression of barA/J5X90_10645 [barA].
  barA/J5X90_10645 [barA] activates uvrY by phosphorylation.
  J5X90_16495 [baeS] activates J5X90_16490 [baeR]/J5X90_19675 [baeR] by phosphorylation.
  Ubiquinone/Menaquinone/2-Demethylmenaquinone inhibits arcB.
  arcB activates arcA by phosphorylation.
  glnD activates glnB.
  glnB activates glnL.
  glnL activates ntrC by phosphorylation.
  ntrC induces expression of glnA.
  Nitrogen is linked to glnL (relation type not given).
  J5X90_21815 [glrK] activates the complex of J5X90_21825 [glrR] + J5X90_07650 [rpoN] by phosphorylation.
  The complex of J5X90_07150 [cheA]/J5X90_11850 [cheA] + J5X90_09960 [aer] group (J5X90_09960 [aer], J5X90_19920 [aer], J5X90_00520 [mcp], J5X90_01175 [mcp], J5X90_03700 [mcp], J5X90_04720 [mcp], J5X90_04965 [mcp], J5X90_05640 [mcp], J5X90_06155 [mcp], J5X90_06425 [mcp], J5X90_06500 [mcp], J5X90_06550 [mcp], J5X90_07160 [mcp], J5X90_07885 [mcp], J5X90_08355 [mcp], J5X90_09295 [mcp], J5X90_10740 [mcp], J5X90_11215 [mcp], J5X90_11240 [mcp], J5X90_11480 [mcp], J5X90_13055 [mcp], J5X90_13465 [mcp], J5X90_13595 [mcp], J5X90_13730 [mcp], J5X90_15080 [mcp], J5X90_17490 [mcp], J5X90_18425 [mcp], J5X90_18975 [mcp], J5X90_19815 [mcp], J5X90_20980 [mcp], J5X90_21250 [mcp], J5X90_21830 [mcp], J5X90_22255 [mcp]) + J5X90_07155 [cheW]/J5X90_11865 [cheW]/J5X90_11870 [cheW] activates cheY group (cheY, J5X90_07145 [cheY], J5X90_11350 [cheY], J5X90_14980 [cheY], J5X90_17690 [cheY], J5X90_17990 [cheY], J5X90_19245 [cheY]), J5X90_07175 [cheB]/J5X90_11855 [cheB] and J5X90_06335 [cheV]/J5X90_10400 [cheV] by phosphorylation.
  J5X90_07175 [cheB]/J5X90_11855 [cheB] inhibits J5X90_09960 [aer] group by demethylation.
  J5X90_07165 [cheR]/J5X90_10405 [cheR]/J5X90_22870 [cheR] activates J5X90_09960 [aer] group by methylation.
  J5X90_17950 [algZ] activates J5X90_17945 [algR] by phosphorylation.
  J5X90_11725 [flrA] induces expression of J5X90_11735 [flrB].
  J5X90_11735 [flrB] activates J5X90_11740 [flrC] by phosphorylation.
  J5X90_07650 [rpoN] induces expression of J5X90_11735 [flrB].
  J5X90_20560 [regB] activates J5X90_20555 [regA] by phosphorylation.
  J5X90_20555 [regA] induces expression of J5X90_02050 [CYC], petA, J5X90_07755 [CYTB], J5X90_07760 [CYC1], ccoN, ccoO, J5X90_13510 [ccoQ], ccoP, J5X90_19965 [cydA] and J5X90_19970 [cydB].
  J5X90_17780 [hsbR] inhibits J5X90_17785 [hsbA] by phosphorylation.
  J5X90_17785 [hsbA] inhibits flgM.
  flgM inhibits J5X90_11835 [fliA].

[Genes]
  phoR (J5X90_02755): phosphate regulon sensor histidine kinase PhoR [K07636; EC 2.7.13.3]
  phoB (J5X90_02760): phosphate regulon transcriptional regulator PhoB [K07657]
  J5X90_02320: response regulator transcription factor [K07658]
  J5X90_03535: alkaline phosphatase [K01077; EC 3.1.3.1]
  J5X90_20015: alkaline phosphatase [K01077; EC 3.1.3.1]
  J5X90_11210: alkaline phosphatase D family protein [K01113; EC 3.1.3.1]
  J5X90_19570: alkaline phosphatase D family protein [K01113; EC 3.1.3.1]
  J5X90_02750: phosphate ABC transporter substrate-binding protein PstS family protein [K02040]
  J5X90_13285: GHKL domain-containing protein [K07637; EC 2.7.13.3]
  J5X90_13290: response regulator transcription factor [K07660]
  envZ (J5X90_07240): two-component system sensor histidine kinase EnvZ [K07638; EC 2.7.13.3]
  ompR (J5X90_07235): two-component system response regulator OmpR [K07659]
  J5X90_03135: HAMP domain-containing protein [K07640; EC 2.7.13.3]
  J5X90_03130: response regulator transcription factor [K07662]
  J5X90_16495: HAMP domain-containing protein [K07642; EC 2.7.13.3]
  J5X90_16490: response regulator [K07664]
  J5X90_19675: response regulator [K07664]
  J5X90_08845: efflux RND transporter periplasmic adaptor subunit [K07798]
  J5X90_08850: efflux RND transporter permease subunit [K07787]
  J5X90_11590: flagellin [K02406]
  J5X90_11595: flagellin [K02406]
  J5X90_11600: flagellin [K02406]
  J5X90_11720: flagellin [K02406]
  J5X90_11835: RNA polymerase sigma factor FliA [K02405]
  pomA (J5X90_09580): flagellar motor protein PomA [K02556]
  arcB (J5X90_03030): aerobic respiration two-component sensor histidine kinase ArcB [K07648; EC 2.7.13.3]
  arcA (J5X90_03025): two-component system response regulator ArcA [K07773]
  J5X90_07120: COX15/CtaA family protein [K02259; EC 1.17.99.9]
  dnaA (J5X90_05510): chromosomal replication initiator protein DnaA [K02313]
  J5X90_05210: lantibiotic dehydratase [K20483; EC 3.13.2.4]
  J5X90_05215: lanthionine synthetase C family protein [K20484; EC 3.13.2.4]
  J5X90_14945: NAD-dependent malic enzyme [K00027; EC 1.1.1.38]
  J5X90_17950: histidine kinase [K08082; EC 2.7.13.3]
  J5X90_17945: response regulator transcription factor [K08083]
  J5X90_14715: ATP-binding cassette domain-containing protein [K09697; EC 7.2.2.4]
  J5X90_16250: ATP-binding cassette domain-containing protein [K09697; EC 7.2.2.4]
  J5X90_14720: ABC transporter permease [K09696]
  J5X90_16245: ABC transporter permease [K09696]
  barA (J5X90_10250): two-component sensor histidine kinase BarA [K07678; EC 2.7.13.3]
  J5X90_10645: response regulator [K07678; EC 2.7.13.3]
  uvrY (J5X90_12855): UvrY/SirA/GacA family response regulator transcription factor [K07689]
  csrA (J5X90_00650): carbon storage regulator CsrA [K03563]
  J5X90_12750: beta-lactamase family protein [K01467; EC 3.5.2.6]
  J5X90_22420: two-component sensor histidine kinase [K07778; EC 2.7.13.3]
  J5X90_10330: molecular chaperone [K07346]
  glnD (J5X90_12010): [protein-PII] uridylyltransferase [K00990; EC 2.7.7.59]
  glnB (J5X90_17905): nitrogen regulatory protein P-II [K04751]
  glnL (J5X90_06295): nitrogen regulation protein NR(II) [K07708; EC 2.7.13.3]
  ntrC (J5X90_06290): nitrogen regulation protein NR(I) [K07712]
  glnA (J5X90_06305): glutamate--ammonia ligase [K01915; EC 6.3.1.2]
  J5X90_07425: short-chain fatty acid transporter [K02106]
  J5X90_16165: acetyl-CoA C-acyltransferase [K00626; EC 2.3.1.9]
  J5X90_07650: RNA polymerase factor sigma-54 [K03092]
  J5X90_21815: HAMP domain-containing histidine kinase [K07711; EC 2.7.13.3]
  J5X90_21825: sigma-54-dependent Fis family transcriptional regulator [K07715]
  J5X90_07165: protein-glutamate O-methyltransferase CheR [K00575; EC 2.1.1.80]
  J5X90_10405: protein-glutamate O-methyltransferase CheR [K00575; EC 2.1.1.80]
  J5X90_22870: protein-glutamate O-methyltransferase CheR [K00575; EC 2.1.1.80]
  J5X90_00520: methyl-accepting chemotaxis protein [K03406]
  J5X90_01175: PAS domain S-box protein [K03406]
  J5X90_03700: methyl-accepting chemotaxis protein [K03406]
  J5X90_04720: HAMP domain-containing protein [K03406]
  J5X90_04965: methyl-accepting chemotaxis protein [K03406]
  J5X90_05640: methyl-accepting chemotaxis protein [K03406]
  J5X90_06155: methyl-accepting chemotaxis protein [K03406]
  J5X90_06425: methyl-accepting chemotaxis protein [K03406]
  J5X90_06500: methyl-accepting chemotaxis protein [K03406]
  J5X90_06550: methyl-accepting chemotaxis protein [K03406]
  J5X90_07160: PAS domain-containing protein [K03406]
  J5X90_07885: methyl-accepting chemotaxis protein [K03406]
  J5X90_08355: cache domain-containing protein [K03406]
  J5X90_09295: methyl-accepting chemotaxis protein [K03406]
  J5X90_10740: methyl-accepting chemotaxis protein [K03406]
  J5X90_11215: methyl-accepting chemotaxis protein [K03406]
  J5X90_11240: HAMP domain-containing protein [K03406]
  J5X90_11480: methyl-accepting chemotaxis protein [K03406]
  J5X90_13055: methyl-accepting chemotaxis protein [K03406]
  J5X90_13465: methyl-accepting chemotaxis protein [K03406]
  J5X90_13595: hypothetical protein [K03406]
  J5X90_13730: methyl-accepting chemotaxis protein [K03406]
  J5X90_15080: methyl-accepting chemotaxis protein [K03406]
  J5X90_17490: methyl-accepting chemotaxis protein [K03406]
  J5X90_18425: methyl-accepting chemotaxis protein [K03406]
  J5X90_18975: methyl-accepting chemotaxis protein [K03406]
  J5X90_19815: methyl-accepting chemotaxis protein [K03406]
  J5X90_20980: cache domain-containing protein [K03406]
  J5X90_21250: methyl-accepting chemotaxis protein [K03406]
  J5X90_21830: methyl-accepting chemotaxis protein [K03406]
  J5X90_22255: methyl-accepting chemotaxis protein [K03406]
  J5X90_09960: methyl-accepting chemotaxis protein [K03776]
  J5X90_19920: methyl-accepting chemotaxis protein [K03776]
  J5X90_07155: purine-binding chemotaxis protein CheW [K03408]
  J5X90_11865: chemotaxis protein CheW [K03408]
  J5X90_11870: chemotaxis protein CheW [K03408]
  J5X90_07150: chemotaxis protein CheA [K03407; EC 2.7.13.3]
  J5X90_11850: chemotaxis protein CheA [K03407; EC 2.7.13.3]
  J5X90_07145: response regulator [K03413]
  J5X90_11350: response regulator [K03413]
  cheY (J5X90_11840): chemotaxis response regulator CheY [K03413]
  J5X90_14980: response regulator [K03413]
  J5X90_17690: response regulator [K03413]
  J5X90_17990: response regulator [K03413]
  J5X90_19245: response regulator [K03413]
  J5X90_07175: chemotaxis response regulator protein-glutamate methylesterase [K03412; EC 3.1.1.61, 3.5.1.44]
  J5X90_11855: chemotaxis response regulator protein-glutamate methylesterase [K03412; EC 3.1.1.61, 3.5.1.44]
  J5X90_06335: chemotaxis protein CheV [K03415]
  J5X90_10400: chemotaxis protein CheV [K03415]
  J5X90_11725: sigma-54-dependent Fis family transcriptional regulator [K10941]
  J5X90_11735: PAS domain-containing protein [K10942; EC 2.7.13.3]
  J5X90_11740: sigma-54-dependent Fis family transcriptional regulator [K10943]
  J5X90_06280: cyclic nucleotide-binding domain-containing protein [K10914]
  glsB (J5X90_09035): glutaminase B [K01425; EC 3.5.1.2]
  J5X90_20560: sensor histidine kinase [K15011; EC 2.7.13.3]
  J5X90_20555: response regulator [K15012]
  petA (J5X90_07750): ubiquinol-cytochrome c reductase iron-sulfur subunit [K00411; EC 7.1.1.8]
  J5X90_07755: cytochrome b N-terminal domain-containing protein [K00412]
  J5X90_07760: cytochrome c1 [K00413]
  J5X90_02050: c-type cytochrome [K08738]
  ccoN (J5X90_13520): cytochrome-c oxidase, cbb3-type subunit I [K00404; EC 7.1.1.9]
  ccoO (J5X90_13515): cytochrome-c oxidase, cbb3-type subunit II [K00405]
  J5X90_13510: cbb3-type cytochrome c oxidase subunit 3 [K00407]
  ccoP (J5X90_13505): cytochrome-c oxidase, cbb3-type subunit III [K00406]
  J5X90_19965: cytochrome ubiquinol oxidase subunit I [K00425; EC 7.1.1.7]
  J5X90_19970: cytochrome d ubiquinol oxidase subunit II [K00426; EC 7.1.1.7]
  tolC (J5X90_08960): outer membrane channel protein TolC [K12340]
  J5X90_01375: polysaccharide biosynthesis/export family protein [K01991]
  J5X90_03280: polysaccharide biosynthesis/export family protein [K01991]
  J5X90_03395: SLBB domain-containing protein [K01991]
  J5X90_03275: low molecular weight phosphotyrosine protein phosphatase [K25307; EC 3.1.3.48]
  J5X90_21390: low molecular weight phosphotyrosine protein phosphatase [K25307; EC 3.1.3.48]
  J5X90_03270: polysaccharide biosynthesis tyrosine autokinase [K16692; EC 2.7.10.3]
  J5X90_23120: cellulase family glycosylhydrolase [K01179; EC 3.2.1.4]
  J5X90_21085: response regulator [K20973; EC 2.7.13.3]
  J5X90_03970: response regulator [K20974; EC 2.7.13.3]
  J5X90_05750: CHASE domain-containing protein [K20974; EC 2.7.13.3]
  J5X90_15435: response regulator [K20974; EC 2.7.13.3]
  J5X90_20685: response regulator [K20974; EC 2.7.13.3]
  J5X90_23050: response regulator [K20974; EC 2.7.13.3]
  J5X90_17780: fused response regulator/phosphatase [K20977]
  J5X90_17785: STAS domain-containing protein [K20978]
  flgM (J5X90_10390): flagellar biosynthesis anti-sigma factor FlgM [K02398]
